Organism: Pantoea ananatis LMG 20103, genome GCF_000025405.2 (Gammaproteobacteria); 9 of 13 orthologous groups of one pathway present.

- PanB, Ketopantoate hydroxymethyltransferase (COG0413; EC 2.1.2.11): PANA_RS03945 (WP_013024660.1, 264 aa)
  (6R)-5,10-methylene-5,6,7,8-tetrahydrofolate + 3-methyl-2-oxobutanoate + H2O = 2-dehydropantoate + (6S)-5,6,7,8-tetrahydrofolate
- PanE, Ketopantoate reductase (COG1893; EC 1.1.1.169): PANA_RS05045 (WP_013024871.1, 306 aa), PANA_RS12425 (WP_028715312.1, 304 aa)
  (R)-pantoate + NADP(+) = 2-dehydropantoate + NADPH + H(+)
- PanD, Aspartate 1-decarboxylase (COG0853; EC 4.1.1.11): PANA_RS03935 (WP_013024658.1, 126 aa)
  L-aspartate + H(+) = beta-alanine + CO2
- GadA, Aspartate 1-decarboxylase (COG0076; EC 4.1.1.11): PANA_RS03290 (WP_022622274.1, 517 aa), PANA_RS20875 (WP_014333224.1, 488 aa)
  L-aspartate + H(+) = beta-alanine + CO2
- PanC, Pantothenate synthetase (pantoate--beta-alanine ligase, AMP-forming) (COG0414; EC 6.3.2.1): PANA_RS03940 (WP_013024659.1, 284 aa)
  (R)-pantoate + beta-alanine + ATP = (R)-pantothenate + AMP + diphosphate + H(+)
- CoaA, Pantothenate kinase (COG1072; EC 2.7.1.33): PANA_RS01095 (WP_013024113.1, 315 aa)
  (R)-pantothenate + ATP = (R)-4'-phosphopantothenate + ADP + H(+)
- CoaBC, Phosphopantothenoylcysteine synthetase (COG0452; EC 4.1.1.36;EC 6.3.2.5): PANA_RS19850 (WP_014604740.1, 406 aa)
  N-[(R)-4-phosphopantothenoyl]-L-cysteine + H(+) = (R)-4'-phosphopantetheine + CO2; (R)-4'-phosphopantothenate + L-cysteine + CTP = N-[(R)-4-phosphopantothenoyl]-L-cysteine + CMP + diphosphate + H(+)
- CoaD, Phosphopantetheine adenylyltransferase (COG0669; EC 2.7.7.3): PANA_RS19825 (WP_014604743.1, 159 aa)
  (R)-4'-phosphopantetheine + ATP + H(+) = 3'-dephospho-CoA + diphosphate
- CoaE, Dephospho-CoA kinase (COG0237; EC 2.7.1.24): PANA_RS03770 (WP_013024625.1, 198 aa)
  3'-dephospho-CoA + ATP = ADP + CoA + H(+)
Not found in this genome: aPPS (COG1701), PanK (COG5146), PoK (COG1829), CAB4 (COG1019)

Pathway or system: Pantothenate/CoA biosynthesis.
